Organism: Zosterops hypoxanthus. Proteins placed by automatic annotation (unreviewed entries).

Member: 4-hydroxybenzoate polyprenyltransferase (EC 2.5.1.39). Genes: Ubiad1 (ZOSHYP_R05770, A0A7L2KNP4)
  all-trans-decaprenyl diphosphate + 4-hydroxybenzoate = 4-hydroxy-3-(all-trans-decaprenyl)benzoate + diphosphate [RHEA:44564]
  menadiol + (2E,6E,10E)-geranylgeranyl diphosphate = menaquinol-4 + diphosphate [RHEA:74083]
Other members. Genes: Coq8a (ZOSHYP_R04013, A0A7L2KU77), Coq9 (ZOSHYP_R04824, A0A7L2L1Y0)

Pathway: ubiquinone biosynthesis (cofactor biosynthesis) in Zosterops hypoxanthus.
